Organism: Tranquillimonas rosea. Proteins placed by automatic annotation (unreviewed entries).

Member: phosphatidylglycerol--prolipoprotein diacylglyceryl transferase (EC 2.5.1.145). Genes: lgt (SAMN04490244_102323, A0A1H9RKC5)
  L-cysteinyl-[prolipoprotein] + a 1,2-diacyl-sn-glycero-3-phospho-(1'-sn-glycerol) = an S-1,2-diacyl-sn-glyceryl-L-cysteinyl-[prolipoprotein] + sn-glycerol 1-phosphate + H(+) [RHEA:56712]

Pathway: lipoprotein biosynthesis (diacylglyceryl transfer) (protein modification) in Tranquillimonas rosea.
